Propanoate metabolism in Parabacteroides goldsteinii CL02T12C30
Subsystem of AGORA2 Parabacteroides goldsteinii CL02T12C30, a genome-scale metabolic model of Parabacteroides goldsteinii CL02T12C30, version 2.01. It holds 12 reactions and 32 genes.
Reactions are grouped by the subsystem they have in other AGORA2 strains.

1. Acetoacetyl Coenzyme A:Acetate Coa-Transferase, EC 6.2.1.16
   Acetoacetate + ATP + Coenzyme A → Acetoacetyl-CoA + AMP + Diphosphate  (cytoplasm)
   Genes: (HMPREF1076_RS06360 or HMPREF1076_RS06275 or WP_009860754.1 or HMPREF1076_RS21875 or WP_007656140.1 or HMPREF1076_RS16955 or HMPREF1076_RS19155 or WP_007654123.1 or WP_007656939.1 or HMPREF1076_RS11245) and unknown gene

2. ATP:branched-chain-fatty-acid 1-phosphotransferase
   ATP + proton + Isobutyrate, 2-Methylpropanoate ⇌ 2-Methylpropanoyl phosphate + ADP  (cytoplasm)
   Genes: WP_007659470.1 or K6V26_RS15830

3. 2-Methylisocitrate Dehydratase, EC 4.2.1.99
   (Z)-but-2-ene-1,2,3-tricarboxylate + Water ⇌ (2S,3R)-3-hydroxybutane-1,2,3-tricarboxylate  (cytoplasm)
   Genes: WP_009860440.1 or WP_009860630.1

4. Methylmalonyl-CoA mutase, EC 5.4.99.2
   Succinyl-CoA ⇌ (R)-methylmalonyl-CoA(5-)  (cytoplasm)
   Genes: HMPREF1076_RS11720 or HMPREF1076_RS11715 or WP_007654287.1

5. methylmalonyl-CoA epimerase, EC 5.1.99.1
   (R)-methylmalonyl-CoA(5-) ⇌ (S)-methylmalonyl-CoA(5-)  (cytoplasm)
   Genes: HMPREF1076_RS21595 or mce

6. S 2 Methyl 3 oxopropanoyl CoA pyruvate carboxyltransferase
   (S)-methylmalonyl-CoA(5-) + Pyruvate ⇌ Oxaloacetate + Propanoyl-CoA  (cytoplasm)
   Genes: pyrB or HMPREF1076_RS25920

7. Malonyl CoA pyruvate carboxytransferase
   Malonyl-CoA + Pyruvate ⇌ Acetyl-CoA + Oxaloacetate  (cytoplasm)
   Genes: pyrB or HMPREF1076_RS25920

8. Propanoyl-CoA:acetyl-CoA C-acyltransferase
   choloyl-CoA(4-) + Propanoyl-CoA ⇌ 3alpha,7alpha,12alpha-trihydroxy-24-oxo-5beta-cholestan-26-oyl-CoA(4-) + Coenzyme A  (cytoplasm)
   Genes: HMPREF1076_RS21335 or WP_007653090.1 or HMPREF1076_RS08245

9. Phosphate acetyltransferase, EC 2.3.1.8
   hydrogenphosphate + Propanoyl-CoA → Coenzyme A + Propanoyl phosphate  (cytoplasm)
   Genes: pta or HMPREF1076_RS02560

10. Propionate kinase, EC 2.7.2.1
   ADP + Propanoyl phosphate ⇌ ATP + Propionate  (cytoplasm)
   Genes: WP_009859983.1 or HMPREF1076_RS02555

11. 3-Oxopropanoate:NADP+ oxidoreductase (decarboxylating, CoA-acetylating)
   Coenzyme A + 3-oxopropanoate + Nicotinamide adenine dinucleotide phosphate ⇌ proton + Malonyl-CoA + Nicotinamide adenine dinucleotide phosphate - reduced  (cytoplasm)
   Genes: WP_009860014.1 or HMPREF1076_RS02705

12. 2-Oxobutanoate formate lyase, EC 2.3.1.54
   2-Oxobutanoate + Coenzyme A → Formate + Propanoyl-CoA  (cytoplasm)
   Genes: HMPREF1076_RS01260 or HMPREF1076_RS19150